# Nitrogen metabolism - Halomonas qaidamensis
KEGG pathway hqd00910
Organism: Halomonas qaidamensis (Prokaryotes > Bacteria > other Gammaproteobacteria > Halomonas)
Genes are placed on KEGG's reference pathway by orthology. The organism may not use every step.
Class: Metabolism > Energy metabolism

[Dissimilatory nitrate reduction, nitrate => ammonia (module M00530, complete in this genome)]
Step 1: Nitrate => Nitrite. Nitrite + Acceptor + H2O <=> Nitrate + Reduced acceptor (R00798, EC 1.7.99.-). Catalysed by nitrate reductase / nitrite oxidoreductase, alpha subunit: K1Y77_01835; nitrate reductase / nitrite oxidoreductase, beta subunit: narH (K1Y77_01840); assimilatory nitrate reductase catalytic subunit: K1Y77_04085; nitrate reductase gamma subunit: narI (K1Y77_01850). Alternatively: Nitrate + Hydroquinone <=> Nitrite + Quinone + H2O (R09497, EC 1.7.5.1). Catalysed by nitrate reductase / nitrite oxidoreductase, alpha subunit: K1Y77_01835; nitrate reductase / nitrite oxidoreductase, beta subunit: narH; nitrate reductase gamma subunit: narI.
Step 2: Nitrite => Ammonia. Ammonia + 3 NAD+ + 2 H2O <=> Nitrite + 3 NADH + 3 H+ (R00787, EC 1.7.1.15, 1.7.1.4). Catalysed by nitrite reductase (NADH) large subunit: nirB (K1Y77_04075); nitrite reductase (NADH) small subunit: nirD (K1Y77_04070); nitrite reductase [NAD(P)H] large subunit: K1Y77_04080.

[Further reactions]
Nitrite => Ammonia. Ammonia + 3 NADP+ + 2 H2O <=> Nitrite + 3 NADPH + 3 H+ (R00789, EC 1.7.1.4). Catalysed by nitrite reductase [NAD(P)H] large subunit: K1Y77_04080.
Carbamoyl phosphate => Carbamate. ATP + Carbamate <=> ADP + Carbamoyl phosphate (R01395, EC 2.7.2.2). Catalysed by carbamate kinase: K1Y77_04385.
Ammonia => L-Glutamine. ATP + L-Glutamate + Ammonia <=> ADP + Orthophosphate + L-Glutamine (R00253, EC 6.3.1.2). Catalysed by glutamine synthetase: glnA (K1Y77_01165), K1Y77_14090.
L-Glutamate <=> Ammonia. L-Glutamate + NAD+ + H2O <=> 2-Oxoglutarate + Ammonia + NADH + H+ (R00243, EC 1.4.1.2). Catalysed by glutamate dehydrogenase: K1Y77_05085.
L-Glutamate <=> Ammonia. L-Glutamate + NADP+ + H2O <=> 2-Oxoglutarate + Ammonia + NADPH + H+ (R00248, EC 1.4.1.13, 1.4.1.4). Catalysed by glutamate dehydrogenase (NADP+): gdhA (K1Y77_11020); glutamate synthase (NADPH) large chain: gltB (K1Y77_03490); glutamate synthase (NADPH) small chain: K1Y77_03495.
L-Glutamine => L-Glutamate. 2 L-Glutamate + NADP+ <=> L-Glutamine + 2-Oxoglutarate + NADPH + H+ (R00114, EC 1.4.1.13). Catalysed by glutamate synthase (NADPH) large chain: gltB; glutamate synthase (NADPH) small chain: K1Y77_03495.
CO2 => HCO3-. HCO3- + H+ <=> CO2 + H2O (R10092, EC 4.2.1.1). Catalysed by carbonic anhydrase: can (K1Y77_08470).

[Other genes on the map]
K1Y77_01760: MFS transporter [K02575]
K1Y77_01770: antiporter [K02575]
K1Y77_04185: MFS transporter [K02575]

[Modules complete in this genome]
Dissimilatory nitrate reduction, nitrate => ammonia (M00530)
